Pathway: Porphyrin metabolism - Fusobacterium pseudoperiodonticum
KEGG pathway fpd00860
Organism: Fusobacterium pseudoperiodonticum (Prokaryotes > Bacteria > Fusobacteriota > Fusobacterium)
The steps and any description are KEGG's general ones. This genome's genes are matched to them by orthology.
Class: Metabolism > Metabolism of cofactors and vitamins

[Cobalamin biosynthesis, anaerobic, uroporphyrinogen III => sirohydrochlorin => cobyrinate a,c-diamide (module M00924, complete in this genome)]
(1) Uroporphyrinogen III => Precorrin 2. 2 S-Adenosyl-L-methionine + Uroporphyrinogen III <=> 2 S-Adenosyl-L-homocysteine + Precorrin 2 (R03194, EC 2.1.1.107). Catalysed by uroporphyrinogen III methyltransferase / synthase: cobA (CTM68_10675).
(2) Precorrin 2 => Sirohydrochlorin. Precorrin 2 + NAD+ <=> Sirohydrochlorin + NADH + H+ (R03947, EC 1.3.1.76). Catalysed by precorrin-2 dehydrogenase: CTM68_01225.
(3) Sirohydrochlorin => Cobalt-sirohydrochlorin. Sirohydrochlorin + Cobalt ion <=> Cobalt-sirohydrochlorin + 2 H+ (R05807, EC 4.99.1.3). Catalysed by sirohydrochlorin cobaltochelatase: CTM68_10170.
(4) Cobalt-sirohydrochlorin => Cobalt-factor III. Cobalt-sirohydrochlorin + S-Adenosyl-L-methionine <=> Cobalt-factor III + S-Adenosyl-L-homocysteine (R05808, EC 2.1.1.151). Catalysed by precorrin-2/cobalt-factor-2 C20-methyltransferase: cobI (CTM68_01510).
(5) Cobalt-factor III => Cobalt-precorrin 4. S-Adenosyl-L-methionine + Cobalt-factor III + Reduced acceptor <=> S-Adenosyl-L-homocysteine + Cobalt-precorrin 4 + Acceptor (R11580, EC 2.1.1.272). Catalysed by precorrin-3B C17-methyltransferase / cobalt-factor III methyltransferase: cobJ (CTM68_01570).
(6) Cobalt-precorrin 4 => Cobalt-precorrin 5A. Cobalt-precorrin 4 + S-Adenosyl-L-methionine <=> Cobalt-precorrin 5A + S-Adenosyl-L-homocysteine (R05810, EC 2.1.1.271). Catalysed by precorrin-4/cobalt-precorrin-4 C11-methyltransferase: cobM (CTM68_01520).
(7) Cobalt-precorrin 5A => Cobalt-precorrin 5B. Cobalt-precorrin 5A + H2O <=> Cobalt-precorrin 5B + Acetaldehyde (R07772, EC 3.7.1.12). Catalysed by cobalt-precorrin 5A hydrolase: CTM68_01565.
(8) Cobalt-precorrin 5B => Cobalt-precorrin 6. Cobalt-precorrin 5B + S-Adenosyl-L-methionine <=> Cobalt-precorrin 6 + S-Adenosyl-L-homocysteine (R07773, EC 2.1.1.195). Catalysed by cobalt-precorrin-5B (C1)-methyltransferase: cbiD (CTM68_01475).
(9) Cobalt-precorrin 6 => Cobalt-dihydro-precorrin 6. Cobalt-precorrin 6 + NADH + H+ <=> Cobalt-dihydro-precorrin 6 + NAD+ (R05812, EC 1.3.1.106). Catalysed by precorrin-6A/cobalt-precorrin-6A reductase: cobK (CTM68_01575).
(10) Cobalt-dihydro-precorrin 6 => Cobalt-precorrin 7. Cobalt-dihydro-precorrin 6 + S-Adenosyl-L-methionine <=> Cobalt-precorrin 7 + S-Adenosyl-L-homocysteine + CO2 (R07774, EC 2.1.1.196). Catalysed by cobalt-precorrin-6B (C15)-methyltransferase: cbiT (CTM68_01490).
(11) Cobalt-precorrin 7 => Cobalt-precorrin 8. Cobalt-precorrin 7 + S-Adenosyl-L-methionine <=> Cobalt-precorrin 8 + S-Adenosyl-L-homocysteine (R07775, EC 2.1.1.289). Catalysed by cobalt-precorrin-7 (C5)-methyltransferase: cbiE (CTM68_01480).
(12) Cobalt-precorrin 8 <=> Cobyrinate (R05814, EC 5.4.99.60). Catalysed by precorrin-8X/cobalt-precorrin-8 methylmutase: cbiC (CTM68_01445).
(13) Cobyrinate => Cob(II)yrinate a,c diamide. Cobyrinate + 2 L-Glutamine + 2 ATP + 2 H2O <=> Cob(II)yrinate a,c diamide + 2 L-Glutamate + 2 ADP + 2 Orthophosphate (R05815, EC 6.3.5.11). Catalysed by cobyrinic acid a,c-diamide synthase: CTM68_01435.

[Cobalamin biosynthesis, cobyrinate a,c-diamide => cobalamin (module M00122, complete in this genome)]
(1) Cob(II)yrinate a,c diamide => Adenosyl cobyrinate a,c diamide. 2 ATP + 2 Cob(II)yrinate a,c diamide + [Reduced NADPH---hemoprotein reductase] <=> 2 Triphosphate + 2 Adenosyl cobyrinate a,c diamide + [Oxidized NADPH---hemoprotein reductase] (R12184, EC 2.5.1.17). Catalysed by cob(I)alamin adenosyltransferase: CTM68_10800; cob(I)alamin adenosyltransferase: CTM68_04995.
(2) Adenosyl cobyrinate a,c diamide => Adenosyl cobyrinate hexaamide. Adenosyl cobyrinate a,c diamide + 4 L-Glutamine + 4 ATP + 4 H2O <=> Adenosyl cobyrinate hexaamide + 4 L-Glutamate + 4 Orthophosphate + 4 ADP (R05225, EC 6.3.5.10). Catalysed by adenosylcobyric acid synthase: CTM68_08050, CTM68_10365.
(3) Adenosyl cobyrinate hexaamide => Adenosyl cobinamide. ATP + Adenosyl cobyrinate hexaamide + (R)-1-Aminopropan-2-ol <=> ADP + Orthophosphate + Adenosyl cobinamide (R07302, EC 6.3.1.10). Catalysed by adenosylcobinamide-phosphate synthase: cobD (CTM68_10375).
(4) Adenosyl cobinamide => Adenosyl cobinamide phosphate. Adenosyl cobinamide + ATP <=> Adenosyl cobinamide phosphate + ADP (R05221, EC 2.7.1.156). Catalysed by adenosylcobinamide kinase / adenosylcobinamide-phosphate guanylyltransferase: CTM68_03545. Alternatively: Adenosyl cobinamide + GTP <=> Adenosyl cobinamide phosphate + GDP (R06558, EC 2.7.1.156). Catalysed by adenosylcobinamide kinase / adenosylcobinamide-phosphate guanylyltransferase: CTM68_03545.
  Alternative to steps 3-4: Adenosyl cobyrinate hexaamide => Adenosyl cobinamide phosphate. Adenosyl cobyrinate hexaamide + D-1-Aminopropan-2-ol O-phosphate + ATP <=> Adenosyl cobinamide phosphate + ADP + Orthophosphate (R06529, EC 6.3.1.10). Catalysed by adenosylcobinamide-phosphate synthase: cobD.
(5) Adenosyl cobinamide phosphate => Adenosine-GDP-cobinamide. Adenosyl cobinamide phosphate + GTP <=> Adenosine-GDP-cobinamide + Diphosphate (R05222, EC 2.7.7.62). Catalysed by adenosylcobinamide kinase / adenosylcobinamide-phosphate guanylyltransferase: CTM68_03545.
(6) New starting compound: Dimethylbenzimidazole => N1-(5-Phospho-alpha-D-ribosyl)-5,6-dimethylbenzimidazole. Nicotinate D-ribonucleotide + Dimethylbenzimidazole <=> Nicotinate + N1-(5-Phospho-alpha-D-ribosyl)-5,6-dimethylbenzimidazole + H+ (R04148, EC 2.4.2.21). Catalysed by nicotinate-nucleotide--dimethylbenzimidazole phosphoribosyltransferase: cobT (CTM68_03530).
(7) N1-(5-Phospho-alpha-D-ribosyl)-5,6-dimethylbenzimidazole => alpha-Ribazole. N1-(5-Phospho-alpha-D-ribosyl)-5,6-dimethylbenzimidazole + H2O <=> alpha-Ribazole + Orthophosphate (R04594, EC 3.1.3.73). Catalysed by alpha-ribazole phosphatase: CTM68_03535.
(8) Adenosine-GDP-cobinamide + alpha-Ribazole => Cobamide coenzyme. Cobamide coenzyme + GMP <=> Adenosine-GDP-cobinamide + alpha-Ribazole (R05223, EC 2.7.8.26). Catalysed by adenosylcobinamide-GDP ribazoletransferase: cobS (CTM68_03540).

[Siroheme biosynthesis, glutamyl-tRNA => siroheme (module M00846, partly present)]
(1) L-Glutamyl-tRNA(Glu) => (S)-4-Amino-5-oxopentanoate. L-Glutamyl-tRNA(Glu) + NADPH + H+ <=> (S)-4-Amino-5-oxopentanoate + tRNA(Glu) + NADP+ (R04109, EC 1.2.1.70). Catalysed by glutamyl-tRNA reductase: hemA (CTM68_10690).
(2) (S)-4-Amino-5-oxopentanoate => 5-Aminolevulinate. 5-Aminolevulinate <=> (S)-4-Amino-5-oxopentanoate (R02272, EC 5.4.3.8). Catalysed by glutamate-1-semialdehyde 2,1-aminomutase: hemL (CTM68_01230).
(3) 5-Aminolevulinate => Porphobilinogen. 2 5-Aminolevulinate <=> Porphobilinogen + 2 H2O (R00036, EC 4.2.1.24). Catalysed by porphobilinogen synthase: CTM68_07885.
(4) Porphobilinogen => Hydroxymethylbilane. 4 Porphobilinogen + H2O <=> Hydroxymethylbilane + 4 Ammonia (R00084, EC 2.5.1.61). Catalysed by hydroxymethylbilane synthase: hemC (CTM68_10685).
(5) Hydroxymethylbilane => Uroporphyrinogen III. Hydroxymethylbilane <=> Uroporphyrinogen III + H2O (R03165, EC 4.2.1.75). Catalysed by uroporphyrinogen III methyltransferase / synthase: cobA.
(6) Uroporphyrinogen III => Precorrin 2. Reaction R03194 (cobA), as in step 1 of module M00924.
(7) Precorrin 2 => Sirohydrochlorin. Reaction R03947 (CTM68_01225), as in step 2 of module M00924.
(8) Sirohydrochlorin => Siroheme. Reaction R02864. No gene is listed for this step.

[Cobalamin biosynthesis, aerobic, uroporphyrinogen III => precorrin 2 => cobyrinate a,c-diamide (module M00925, partly present)]
(1) Uroporphyrinogen III => Precorrin 2. Reaction R03194 (cobA), as in step 1 of module M00924.
(2) Precorrin 2 => Precorrin 3A. S-Adenosyl-L-methionine + Precorrin 2 <=> S-Adenosyl-L-homocysteine + Precorrin 3A + H+ (R03948, EC 2.1.1.130). Catalysed by precorrin-2/cobalt-factor-2 C20-methyltransferase: cobI.
(3) Precorrin 3A => Precorrin 3B. Reaction R05217. No gene is listed for this step.
(4) Precorrin 3B => Precorrin 4. S-Adenosyl-L-methionine + Precorrin 3B <=> S-Adenosyl-L-homocysteine + Precorrin 4 (R05180, EC 2.1.1.131). Catalysed by precorrin-3B C17-methyltransferase / cobalt-factor III methyltransferase: cobJ.
(5) Precorrin 4 => Precorrin 5. S-Adenosyl-L-methionine + Precorrin 4 <=> S-Adenosyl-L-homocysteine + Precorrin 5 (R05181, EC 2.1.1.133). Catalysed by precorrin-4/cobalt-precorrin-4 C11-methyltransferase: cobM.
(6) Precorrin 5 => Precorrin 6X. Reaction R05219. No gene is listed for this step.
(7) Precorrin 6X => Precorrin 6Y. Precorrin 6Y + NADP+ <=> Precorrin 6X + NADPH + H+ (R05150, EC 1.3.1.54). Catalysed by precorrin-6A/cobalt-precorrin-6A reductase: cobK.
(8) Precorrin 6Y => Precorrin 8X. Reaction R05149. No gene is listed for this step.
(9) Precorrin 8X <=> Hydrogenobyrinate (R05177, EC 5.4.99.61). Catalysed by precorrin-8X/cobalt-precorrin-8 methylmutase: cbiC.
(10) Hydrogenobyrinate => Hydrogenobyrinate a,c diamide. Hydrogenobyrinate + 2 L-Glutamine + 2 ATP + 2 H2O <=> Hydrogenobyrinate a,c diamide + 2 Orthophosphate + 2 L-Glutamate + 2 ADP (R05224, EC 6.3.5.9). Catalysed by cobyrinic acid a,c-diamide synthase: CTM68_01435.
(11) Hydrogenobyrinate a,c diamide => Cob(II)yrinate a,c diamide. Reaction R05227. No gene is listed for this step.

[Further reactions]
  L-Glutamate => L-Glutamyl-tRNA(Glu). tRNA(Glu) + L-Glutamate + ATP <=> L-Glutamyl-tRNA(Glu) + Diphosphate + AMP (R05578, EC 6.1.1.17). Catalysed by glutamyl-tRNA synthetase: CTM68_01110.
  Cob(I)yrinate a,c diamide => Adenosyl cobyrinate a,c diamide. Cob(I)yrinate a,c diamide + ATP <=> Adenosyl cobyrinate a,c diamide + Triphosphate (R05220, EC 2.5.1.17). Catalysed by cob(I)alamin adenosyltransferase: CTM68_10800; cob(I)alamin adenosyltransferase: CTM68_04995.
  Cob(I)alamin => Cobamide coenzyme. ATP + Cob(I)alamin <=> Triphosphate + Cobamide coenzyme (R01492, EC 2.5.1.154, 2.5.1.17). Catalysed by cob(I)alamin adenosyltransferase: CTM68_10800; ethanolamine utilization cobalamin adenosyltransferase: CTM68_02825; cob(I)alamin adenosyltransferase: CTM68_04995.
  L-Threonine O-3-phosphate => D-1-Aminopropan-2-ol O-phosphate. L-Threonine O-3-phosphate <=> D-1-Aminopropan-2-ol O-phosphate + CO2 (R06530, EC 4.1.1.81). Catalysed by threonine-phosphate decarboxylase: CTM68_01430.
  Cobinamide => Adenosyl cobinamide. ATP + Cobinamide <=> Triphosphate + Adenosyl cobinamide (R07268, EC 2.5.1.17). Catalysed by cob(I)alamin adenosyltransferase: CTM68_10800; cob(I)alamin adenosyltransferase: CTM68_04995.

[Modules complete in this genome]
  Cobalamin biosynthesis, cobyrinate a,c-diamide => cobalamin (M00122)
  Cobalamin biosynthesis, anaerobic, uroporphyrinogen III => sirohydrochlorin => cobyrinate a,c-diamide (M00924)
